Organism: candidate division MSBL1 archaeon SCGC-AAA259B11. Proteins placed by automatic annotation (unreviewed entries).

Sub-pathway: L-glutamate 5-semialdehyde from L-glutamate
Step 1 of 2: glutamate 5-kinase (EC 2.7.2.11). Genes: proB (AKJ61_03560, A0A133U4I6)
  L-glutamate + ATP = L-glutamyl 5-phosphate + ADP [RHEA:14877]

Pathway: L-proline biosynthesis (amino-acid biosynthesis) in candidate division MSBL1 archaeon SCGC-AAA259B11.
